MapMan bin: Protein biosynthesis > ribosome biogenesis > large ribosomal subunit (LSU) > LSU processome > pre-60S ribosomal subunit nuclear assembly > ARPF2-ARRS1 assembly complex > component ARPF2
Species: Capsicum annuum
Database: MapMan bin assignment (PLAZA 5.0)
Identifier: 17.1.2.2.1.11.1
Parent bin: Protein biosynthesis > ribosome biogenesis > large ribosomal subunit (LSU) > LSU processome > pre-60S ribosomal subunit nuclear assembly > ARPF2-ARRS1 assembly complex

Genes assigned to this bin (1):
- CAN.G1138.15
